Organism: Arabidopsis thaliana
Source: MapMan bin assignment (PLAZA 5.0)

Genes assigned to this bin (3):
- GDI (GDP dissociation inhibitor family protein / Rab GTPase activator family protein)
- GDI1 (guanosine nucleotide diphosphate dissociation inhibitor 1)
- GDI2 (RAB GDP dissociation inhibitor 2)

MapMan bin: Vesicle trafficking > post-Golgi trafficking > vesicle tethering > RAB-GTPase membrane association > RAB-GTPase GDP-dissociation inhibitor (RAB-GDI)
Identifier: 22.3.4.4.2
Parent bin: Vesicle trafficking > post-Golgi trafficking > vesicle tethering > RAB-GTPase membrane association
